Arginine biosynthesis in endosymbiont of Bathymodiolus septemdierum Myojin knoll

Genome GCF_001547755.1 (Gammaproteobacteria); 11 of 12 orthologous groups present.

- ArgA, N-acetylglutamate synthase (COG1246; EC 2.3.1.1): BSEPE_RS04945 (WP_066044696.1, 144 aa)
- ArgJ, Glutamate N-acetyltransferase (ornithine transacetylase) (COG1364; EC 2.3.1.1;EC 2.3.1.35): BSEPE_RS05400 (WP_066044878.1, 409 aa)
- ArgB, N-acetylglutamate kinase (COG0548; EC 2.7.2.8): BSEPE_RS01800 (WP_066043212.1, 286 aa)
- ArgC, N-acetyl-gamma-glutamylphosphate reductase (COG0002; EC 1.2.1.38): BSEPE_RS07485 (WP_066045765.1, 343 aa)
- ArgD, Acetylornithine aminotransferase (COG4992; EC 2.6.1.11;EC 2.6.1.17): BSEPE_RS04185 (WP_066044431.1, 383 aa)
- ArgE, Acetylornithine deacetylase (COG0624; EC 3.5.1.16): BSEPE_RS02010 (WP_066043291.1, 374 aa)
- CarA, Carbamoylphosphate synthase small subunit (COG0505; EC 6.3.5.5): BSEPE_RS06445 (WP_066045277.1, 376 aa)
- CarB, Carbamoylphosphate synthase large subunit (COG0458; EC 6.3.5.5): BSEPE_RS06435 (WP_066045274.1, 1069 aa)
- ArgF, Ornithine carbamoyltransferase (COG0078; EC 2.1.3.3): BSEPE_RS04180 (WP_066044430.1, 300 aa)
- ArgG, Argininosuccinate synthase (COG0137; EC 6.3.4.5): BSEPE_RS01320 (WP_066042965.1, 398 aa)
- ArgH, Argininosuccinate lyase (COG0165; EC 4.3.2.1): BSEPE_RS05835 (WP_066045058.1, 460 aa)
Not found in this genome: ArgD (COG0160)
